Pathway: Chloroalkane and chloroalkene degradation - Brevundimonas albigilva
KEGG pathway balb00625
Organism: Brevundimonas albigilva (Prokaryotes > Bacteria > Alphaproteobacteria > Brevundimonas)
Derived from the reference map by orthology, which does not show that the pathway is active here.
Class: Metabolism > Xenobiotics biodegradation and metabolism

## Reactions
trans-3-Chloro-2-propene-1-ol => trans-3-Chloroallyl aldehyde. trans-3-Chloro-2-propene-1-ol + NAD+ <=> trans-3-Chloroallyl aldehyde + NADH + H+ (R05233, EC 1.1.1.1). Catalysed by S-(hydroxymethyl)glutathione dehydrogenase / alcohol dehydrogenase: M8231_10585; alcohol dehydrogenase, propanol-preferring: adhP (M8231_05890).
cis-3-Chloro-2-propene-1-ol => cis-3-Chloroallyl aldehyde. cis-3-Chloro-2-propene-1-ol + NAD+ <=> cis-3-Chloroallyl aldehyde + NADH + H+ (R05234, EC 1.1.1.1). Catalysed by S-(hydroxymethyl)glutathione dehydrogenase / alcohol dehydrogenase: M8231_10585; alcohol dehydrogenase, propanol-preferring: adhP.
